MapMan bin: Multi-process regulation > phosphatidylinositol and inositol phosphate system > degradation > phosphatidylinositol 3-phosphate phosphatase (MTM)
Species: Cardamine hirsuta
Database: MapMan bin assignment (PLAZA 5.0)
Identifier: 27.5.2.6
Parent bin: Multi-process regulation > phosphatidylinositol and inositol phosphate system > degradation

Genes assigned to this bin (3):
- CARHR085070
- CARHR085080
- CARHR208730
